Redox homeostasis > thiol-based redox regulation > thioredoxin activities > plastidial thioredoxin (WCRKC)
Oropetium thomaeum, MapMan bin assignment (PLAZA 5.0)

Identifier: 10.4.3.9
Parent bin: Redox homeostasis > thiol-based redox regulation > thioredoxin activities

Genes assigned to this bin (2):
- Ot_Chr1_g04663
- Ot_Chr1_g04372
